A KEGG organism pathway
Organism: Streptomyces olivoreticuli (Prokaryotes > Bacteria > Actinomycetota > Streptomyces)
Projected from a reference pathway through KEGG orthologs, so not all of it need apply to this organism.

## Reaction sequence 1
1. 5-Phospho-alpha-D-ribose 1-diphosphate + L-Glutamine => 5-Phosphoribosylamine. 5-Phosphoribosylamine + Diphosphate + L-Glutamate <=> L-Glutamine + 5-Phospho-alpha-D-ribose 1-diphosphate + H2O (R01072, EC 2.4.2.14). Catalysed by amidophosphoribosyltransferase: purF (QZH56_19100).
2. 5-Phosphoribosylamine => 5'-Phosphoribosylglycinamide. ATP + 5-Phosphoribosylamine + Glycine <=> ADP + Orthophosphate + 5'-Phosphoribosylglycinamide (R04144, EC 6.3.4.13). Catalysed by phosphoribosylamine---glycine ligase: purD (QZH56_18930).
3. 5'-Phosphoribosylglycinamide => 5'-Phosphoribosyl-N-formylglycinamide. 10-Formyltetrahydrofolate + 5'-Phosphoribosylglycinamide <=> Tetrahydrofolate + 5'-Phosphoribosyl-N-formylglycinamide (R04325, EC 2.1.2.2). Catalysed by phosphoribosylglycinamide formyltransferase 1: purN (QZH56_12605).
4. 5'-Phosphoribosyl-N-formylglycinamide => 2-(Formamido)-N1-(5'-phosphoribosyl)acetamidine. ATP + 5'-Phosphoribosyl-N-formylglycinamide + L-Glutamine + H2O <=> ADP + Orthophosphate + 2-(Formamido)-N1-(5'-phosphoribosyl)acetamidine + L-Glutamate (R04463, EC 6.3.5.3). Catalysed by phosphoribosylformylglycinamidine synthase subunit PurS: purS (QZH56_19080); phosphoribosylformylglycinamidine synthase subunit PurQ / glutaminase: purQ (QZH56_19085); phosphoribosylformylglycinamidine synthase subunit PurL: purL (QZH56_19090).
5. 2-(Formamido)-N1-(5'-phosphoribosyl)acetamidine => Aminoimidazole ribotide. ATP + 2-(Formamido)-N1-(5'-phosphoribosyl)acetamidine <=> ADP + Orthophosphate + Aminoimidazole ribotide (R04208, EC 6.3.3.1). Catalysed by phosphoribosylformylglycinamidine cyclo-ligase: purM (QZH56_19105).
6. Aminoimidazole ribotide => 5-Carboxyamino-1-(5-phospho-D-ribosyl)imidazole. ATP + Aminoimidazole ribotide + HCO3- <=> ADP + Orthophosphate + 5-Carboxyamino-1-(5-phospho-D-ribosyl)imidazole (R07404, EC 6.3.4.18). Catalysed by 5-(carboxyamino)imidazole ribonucleotide synthase: QZH56_22140.
7. 5-Carboxyamino-1-(5-phospho-D-ribosyl)imidazole <=> 1-(5-Phospho-D-ribosyl)-5-amino-4-imidazolecarboxylate (R07405, EC 5.4.99.18). Catalysed by 5-(carboxyamino)imidazole ribonucleotide mutase: purE (QZH56_22145).
8. 1-(5-Phospho-D-ribosyl)-5-amino-4-imidazolecarboxylate <=> 1-(5'-Phosphoribosyl)-5-amino-4-(N-succinocarboxamide)-imidazole. ATP + 1-(5-Phospho-D-ribosyl)-5-amino-4-imidazolecarboxylate + L-Aspartate <=> ADP + Orthophosphate + 1-(5'-Phosphoribosyl)-5-amino-4-(N-succinocarboxamide)-imidazole (R04591, EC 6.3.2.6). Catalysed by phosphoribosylaminoimidazole-succinocarboxamide synthase: QZH56_18945.
9. 1-(5'-Phosphoribosyl)-5-amino-4-(N-succinocarboxamide)-imidazole <=> 1-(5'-Phosphoribosyl)-5-amino-4-imidazolecarboxamide. 1-(5'-Phosphoribosyl)-5-amino-4-(N-succinocarboxamide)-imidazole <=> Fumarate + 1-(5'-Phosphoribosyl)-5-amino-4-imidazolecarboxamide (R04559, EC 4.3.2.2). Catalysed by adenylosuccinate lyase: purB (QZH56_31795).
10. 1-(5'-Phosphoribosyl)-5-amino-4-imidazolecarboxamide => 1-(5'-Phosphoribosyl)-5-formamido-4-imidazolecarboxamide. 10-Formyltetrahydrofolate + 1-(5'-Phosphoribosyl)-5-amino-4-imidazolecarboxamide <=> Tetrahydrofolate + 1-(5'-Phosphoribosyl)-5-formamido-4-imidazolecarboxamide (R04560, EC 2.1.2.3). Catalysed by phosphoribosylaminoimidazolecarboxamide formyltransferase / IMP cyclohydrolase: purH (QZH56_12600).
11. 1-(5'-Phosphoribosyl)-5-formamido-4-imidazolecarboxamide <=> IMP. IMP + H2O <=> 1-(5'-Phosphoribosyl)-5-formamido-4-imidazolecarboxamide (R01127, EC 3.5.4.10). Catalysed by phosphoribosylaminoimidazolecarboxamide formyltransferase / IMP cyclohydrolase: purH.

## Reaction sequence 2
1. Xanthine => Urate. Xanthine + NAD+ + H2O <=> Urate + NADH + H+ (R02103, EC 1.17.1.4). Catalysed by xanthine dehydrogenase YagR molybdenum-binding subunit: QZH56_33680, QZH56_36180; xanthine dehydrogenase YagS FAD-binding subunit: QZH56_33675, QZH56_36175; xanthine dehydrogenase YagT iron-sulfur-binding subunit: QZH56_33665, QZH56_36170.
2. Urate => 5-Hydroxyisourate. Urate + Oxygen + H2O <=> 5-Hydroxyisourate + Hydrogen peroxide (R02106, EC 1.7.3.3). Catalysed by urate oxidase: pucL (QZH56_06110).
3. 5-Hydroxyisourate => 5-Hydroxy-2-oxo-4-ureido-2,5-dihydro-1H-imidazole-5-carboxylate. 5-Hydroxyisourate + H2O <=> 5-Hydroxy-2-oxo-4-ureido-2,5-dihydro-1H-imidazole-5-carboxylate (R06601, EC 3.5.2.17). Catalysed by 5-hydroxyisourate hydrolase: uraH (QZH56_06115).
4. 5-Hydroxy-2-oxo-4-ureido-2,5-dihydro-1H-imidazole-5-carboxylate => (S)-Allantoin. 5-Hydroxy-2-oxo-4-ureido-2,5-dihydro-1H-imidazole-5-carboxylate <=> (S)-Allantoin + CO2 (R06604, EC 4.1.1.97). Catalysed by 2-oxo-4-hydroxy-4-carboxy-5-ureidoimidazoline decarboxylase: uraD (QZH56_06120), QZH56_12440.
5. (S)-Allantoin <=> Allantoate. (S)-Allantoin + H2O <=> Allantoate (R02425, EC 3.5.2.5). Catalysed by allantoinase: allB (QZH56_06030).
6. Allantoate <=> Urea. Allantoate + H2O <=> (S)-Ureidoglycolate + Urea (R02422, EC 3.5.3.4). Catalysed by allantoicase: alc (QZH56_06025).

## Reaction sequence 3 (genes listed for only part of it)
1. AMP => IMP. Reaction R00181. No gene is listed for this step.
2. IMP => Inosine. IMP + H2O <=> Inosine + Orthophosphate (R01126, EC 3.1.3.5). Catalysed by 5'-nucleotidase: QZH56_13965; 5'-nucleotidase: QZH56_23270.
3. From the substrate of step 1: AMP => Adenosine. AMP + H2O <=> Adenosine + Orthophosphate (R00183, EC 3.1.3.5). Catalysed by 5'-nucleotidase: QZH56_13965; 5'-nucleotidase: QZH56_23270.
4. Adenosine => Inosine. Adenosine + H2O <=> Inosine + Ammonia (R01560, EC 3.5.4.4). Catalysed by adenosine deaminase: QZH56_12035, QZH56_20050; purine-nucleoside/S-methyl-5'-thioadenosine phosphorylase / adenosine deaminase: pgeF (QZH56_27010).
5. Inosine <=> Hypoxanthine. Inosine + Orthophosphate <=> Hypoxanthine + alpha-D-Ribose 1-phosphate (R01863, EC 2.4.2.1). Catalysed by purine-nucleoside phosphorylase: QZH56_11960; purine-nucleoside/S-methyl-5'-thioadenosine phosphorylase / adenosine deaminase: pgeF.
6. Hypoxanthine => Xanthine. Hypoxanthine + NAD+ + H2O <=> Xanthine + NADH + H+ (R01768, EC 1.17.1.4). Catalysed by xanthine dehydrogenase YagR molybdenum-binding subunit: QZH56_33680, QZH56_36180; xanthine dehydrogenase YagS FAD-binding subunit: QZH56_33675, QZH56_36175; xanthine dehydrogenase YagT iron-sulfur-binding subunit: QZH56_33665, QZH56_36170.
7. Xanthine => Urate. Reaction R02103 (QZH56_33680, QZH56_36180, QZH56_33675, QZH56_36175, QZH56_33665, QZH56_36170), as in step 1 of reaction sequence 2.

## Reaction sequence 4
1. IMP => Xanthosine 5'-phosphate. IMP + NAD+ + H2O <=> Xanthosine 5'-phosphate + NADH + H+ (R01130, EC 1.1.1.205). Catalysed by IMP dehydrogenase: guaB (QZH56_20555), QZH56_20560.
2. Xanthosine 5'-phosphate => GMP. ATP + Xanthosine 5'-phosphate + Ammonia <=> AMP + Diphosphate + GMP (R01230, EC 6.3.5.2). Catalysed by GMP synthase (glutamine-hydrolysing): guaA (QZH56_12735). Alternatively: ATP + Xanthosine 5'-phosphate + L-Glutamine + H2O <=> AMP + Diphosphate + GMP + L-Glutamate (R01231, EC 6.3.5.2). Catalysed by GMP synthase (glutamine-hydrolysing): guaA.
3. GMP <=> GDP. ATP + GMP <=> ADP + GDP (R00332, EC 2.7.4.8). Catalysed by guanylate kinase: QZH56_16460, gmk (QZH56_30115).
4. GDP <=> GTP. ATP + GDP <=> ADP + GTP (R00330, EC 2.7.4.6). Catalysed by nucleoside-diphosphate kinase: ndk (QZH56_24430).

## Reaction sequence 5
1. IMP => N6-(1,2-Dicarboxyethyl)-AMP. GTP + IMP + L-Aspartate <=> GDP + Orthophosphate + N6-(1,2-Dicarboxyethyl)-AMP (R01135, EC 6.3.4.4). Catalysed by adenylosuccinate synthase: QZH56_18890.
2. N6-(1,2-Dicarboxyethyl)-AMP => AMP. N6-(1,2-Dicarboxyethyl)-AMP <=> Fumarate + AMP (R01083, EC 4.3.2.2). Catalysed by adenylosuccinate lyase: purB.
3. AMP <=> ADP. ATP + AMP <=> 2 ADP (R00127, EC 2.7.4.3). Catalysed by adenylate kinase: QZH56_20245.
4. ADP <=> ATP. ATP + NDP <=> ADP + Nucleoside triphosphate (R00331, EC 2.7.4.6). Catalysed by nucleoside-diphosphate kinase: ndk.

## Reaction sequence 6
1. ADP => dADP. dADP + Thioredoxin disulfide + H2O <=> Thioredoxin + ADP (R02017, EC 1.17.4.1). Catalysed by ribonucleoside-diphosphate reductase alpha chain: QZH56_07720, QZH56_10465; ribonucleoside-diphosphate reductase beta chain: QZH56_10470.
2. dADP <=> dATP. ATP + dADP <=> ADP + dATP (R01137, EC 2.7.4.6). Catalysed by nucleoside-diphosphate kinase: ndk.
3. New starting compound: GDP => dGDP. dGDP + Thioredoxin disulfide + H2O <=> GDP + Thioredoxin (R02019, EC 1.17.4.1). Catalysed by ribonucleoside-diphosphate reductase alpha chain: QZH56_07720, QZH56_10465; ribonucleoside-diphosphate reductase beta chain: QZH56_10470.
4. dGDP <=> dGTP. ATP + dGDP <=> ADP + dGTP (R01857, EC 2.7.4.6). Catalysed by nucleoside-diphosphate kinase: ndk.
5. New starting compound: CDP => dCDP. dCDP + Thioredoxin disulfide + H2O <=> Thioredoxin + CDP (R02024, EC 1.17.4.1). Catalysed by ribonucleoside-diphosphate reductase alpha chain: QZH56_07720, QZH56_10465; ribonucleoside-diphosphate reductase beta chain: QZH56_10470.
6. dCDP => dCTP. ATP + dCDP <=> ADP + dCTP (R02326, EC 2.7.4.6). Catalysed by nucleoside-diphosphate kinase: ndk.
7. New starting compound: UDP => dUDP. dUDP + Thioredoxin disulfide + H2O <=> Thioredoxin + UDP (R02018, EC 1.17.4.1). Catalysed by ribonucleoside-diphosphate reductase alpha chain: QZH56_07720, QZH56_10465; ribonucleoside-diphosphate reductase beta chain: QZH56_10470.
8. dUDP => dUTP. ATP + dUDP <=> ADP + dUTP (R02331, EC 2.7.4.6). Catalysed by nucleoside-diphosphate kinase: ndk.

## Reaction sequence 7 (genes listed for only part of it)
1. GMP => Guanosine. GMP + H2O <=> Guanosine + Orthophosphate (R01227, EC 3.1.3.5). Catalysed by 5'-nucleotidase: QZH56_13965; 5'-nucleotidase: QZH56_23270.
2. Guanosine <=> Guanine. Guanosine + Orthophosphate <=> Guanine + alpha-D-Ribose 1-phosphate (R02147, EC 2.4.2.1). Catalysed by purine-nucleoside phosphorylase: QZH56_11960; purine-nucleoside/S-methyl-5'-thioadenosine phosphorylase / adenosine deaminase: pgeF.
3. Guanine => Xanthine. Reaction R01676. No gene is listed for this step.
4. Xanthine => Urate. Reaction R02103 (QZH56_33680, QZH56_36180, QZH56_33675, QZH56_36175, QZH56_33665, QZH56_36170), as in step 1 of reaction sequence 2.

## Further reactions
* D-Ribose 5-phosphate => 5-Phospho-alpha-D-ribose 1-diphosphate. ATP + D-Ribose 5-phosphate <=> AMP + 5-Phospho-alpha-D-ribose 1-diphosphate (R01049, EC 2.7.6.1). Catalysed by ribose-phosphate pyrophosphokinase: QZH56_21765.
* 1-(5'-Phosphoribosyl)-5-amino-4-imidazolecarboxamide <=> 5-Amino-4-imidazolecarboxyamide. 1-(5'-Phosphoribosyl)-5-amino-4-imidazolecarboxamide + Diphosphate <=> 5-Amino-4-imidazolecarboxyamide + 5-Phospho-alpha-D-ribose 1-diphosphate (R04378, EC 2.4.2.7). Catalysed by adenine phosphoribosyltransferase: QZH56_29940.
* Hypoxanthine => IMP. IMP + Diphosphate <=> Hypoxanthine + 5-Phospho-alpha-D-ribose 1-diphosphate (R01132, EC 2.4.2.8). Catalysed by hypoxanthine phosphoribosyltransferase: hpt (QZH56_14895).
* Adenine <=> Deoxyadenosine. Deoxyadenosine + Orthophosphate <=> Adenine + 2-Deoxy-D-ribose 1-phosphate (R02557, EC 2.4.2.1). Catalysed by purine-nucleoside phosphorylase: QZH56_11960.
* dAMP <=> dADP. ATP + dAMP <=> ADP + dADP (R01547, EC 2.7.4.3). Catalysed by adenylate kinase: QZH56_20245.
* dAMP <=> Deoxyadenosine. dAMP + H2O <=> Deoxyadenosine + Orthophosphate (R02088, EC 3.1.3.5). Catalysed by 5'-nucleotidase: QZH56_13965; 5'-nucleotidase: QZH56_23270.
* Deoxyadenosine => Deoxyinosine. Deoxyadenosine + H2O <=> Deoxyinosine + Ammonia (R02556, EC 3.5.4.4). Catalysed by adenosine deaminase: QZH56_12035, QZH56_20050.
* Deoxyinosine <=> Hypoxanthine. Deoxyinosine + Orthophosphate <=> Hypoxanthine + 2-Deoxy-D-ribose 1-phosphate (R02748, EC 2.4.2.1). Catalysed by purine-nucleoside phosphorylase: QZH56_11960.
* AMP <=> Adenine. AMP + Diphosphate <=> Adenine + 5-Phospho-alpha-D-ribose 1-diphosphate (R00190, EC 2.4.2.7). Catalysed by adenine phosphoribosyltransferase: QZH56_29940.
* Adenosine <=> AMP. ATP + Adenosine <=> ADP + AMP (R00185, EC 2.7.1.20). Catalysed by adenosine kinase: QZH56_26660.
* Adenosine <=> Adenine. Adenosine + Orthophosphate <=> Adenine + alpha-D-Ribose 1-phosphate (R01561, EC 2.4.2.1). Catalysed by purine-nucleoside phosphorylase: QZH56_11960; purine-nucleoside/S-methyl-5'-thioadenosine phosphorylase / adenosine deaminase: pgeF.
* Xanthine => Xanthosine 5'-phosphate. Xanthosine 5'-phosphate + Diphosphate <=> Xanthine + 5-Phospho-alpha-D-ribose 1-diphosphate (R02142, EC 2.4.2.8). Catalysed by hypoxanthine phosphoribosyltransferase: hpt.
* Xanthosine 5'-phosphate => Xanthosine. Xanthosine 5'-phosphate + H2O <=> Xanthosine + Orthophosphate (R02719, EC 3.1.3.5). Catalysed by 5'-nucleotidase: QZH56_13965; 5'-nucleotidase: QZH56_23270.
* Xanthosine <=> Xanthine. Xanthosine + Orthophosphate <=> Xanthine + alpha-D-Ribose 1-phosphate (R02297, EC 2.4.2.1). Catalysed by purine-nucleoside phosphorylase: QZH56_11960.
* Urea => HCO3- + Ammonia. Urea + 2 H2O <=> HCO3- + 2 Ammonia (R13420, EC 3.5.1.5). Catalysed by urease subunit alpha: QZH56_31910; urease subunit beta: QZH56_31905; urease subunit gamma: QZH56_31900.
* ADP => P1,P4-Bis(5'-adenosyl)tetraphosphate. ADP + ATP <=> Orthophosphate + P1,P4-Bis(5'-adenosyl)tetraphosphate (R00126, EC 2.7.7.53). Catalysed by ATP adenylyltransferase: QZH56_29845.
* ATP => 3',5'-Cyclic AMP. ATP <=> 3',5'-Cyclic AMP + Diphosphate (R00089, EC 4.6.1.1). Catalysed by adenylate cyclase: QZH56_11885.
* GMP => IMP. IMP + Ammonia + NADP+ <=> GMP + NADPH + H+ (R01134, EC 1.7.1.7). Catalysed by GMP reductase: QZH56_30215.
* Guanine => GMP. GMP + Diphosphate <=> Guanine + 5-Phospho-alpha-D-ribose 1-diphosphate (R01229, EC 2.4.2.8). Catalysed by hypoxanthine phosphoribosyltransferase: hpt.
* dGTP => dGMP. dGTP + H2O <=> dGMP + Diphosphate (R01855, EC 3.6.1.-). Catalysed by XTP/dITP diphosphohydrolase: rdgB (QZH56_23065).
* dGMP <=> Deoxyguanosine. dGMP + H2O <=> Deoxyguanosine + Orthophosphate (R01968, EC 3.1.3.5). Catalysed by 5'-nucleotidase: QZH56_13965; 5'-nucleotidase: QZH56_23270.
* dGMP <=> dGDP. ATP + dGMP <=> ADP + dGDP (R02090, EC 2.7.4.8). Catalysed by guanylate kinase: QZH56_16460, gmk.
* N6-Succino-2-amino-2'-deoxyadenylate => dZMP. N6-Succino-2-amino-2'-deoxyadenylate <=> dZMP + Fumarate (R12851, EC 4.3.2.2). Catalysed by adenylosuccinate lyase: purB.
* dZMP => dZDP. dZMP + ATP <=> dZDP + ADP (R12852, EC 2.7.4.8). Catalysed by guanylate kinase: QZH56_16460, gmk.
* dZDP => dZTP. dZDP + ATP <=> dZTP + ADP (R12853, EC 2.7.4.6). Catalysed by nucleoside-diphosphate kinase: ndk.
* Deoxyguanosine <=> Guanine. Deoxyguanosine + Orthophosphate <=> Guanine + 2-Deoxy-D-ribose 1-phosphate (R01969, EC 2.4.2.1). Catalysed by purine-nucleoside phosphorylase: QZH56_11960.
* dGTP => Deoxyguanosine. dGTP + H2O <=> Deoxyguanosine + Triphosphate (R01856, EC 3.1.5.1). Catalysed by dGTPase: QZH56_25085.
* GTP => Guanosine 3'-diphosphate 5'-triphosphate. ATP + GTP <=> AMP + Guanosine 3'-diphosphate 5'-triphosphate (R00429, EC 2.7.6.5). Catalysed by GTP diphosphokinase / guanosine-3',5'-bis(diphosphate) 3'-diphosphatase: QZH56_07770, QZH56_29945.
* Guanosine 3'-diphosphate 5'-triphosphate <=> Guanosine 3',5'-bis(diphosphate). Guanosine 3'-diphosphate 5'-triphosphate + H2O <=> Guanosine 3',5'-bis(diphosphate) + Orthophosphate (R03409, EC 3.6.1.11, 3.6.1.40). Catalysed by exopolyphosphatase / guanosine-5'-triphosphate,3'-diphosphate pyrophosphatase: QZH56_14630, QZH56_21930.
* Guanosine 3',5'-bis(diphosphate) <=> GDP. Guanosine 3',5'-bis(diphosphate) + H2O <=> GDP + Diphosphate (R00336, EC 3.1.7.2). Catalysed by GTP diphosphokinase / guanosine-3',5'-bis(diphosphate) 3'-diphosphatase: QZH56_07770, QZH56_29945.
* GTP => 3',5'-Cyclic GMP. GTP <=> 3',5'-Cyclic GMP + Diphosphate (R00434, EC 4.6.1.1). Catalysed by adenylate cyclase: QZH56_11885.
* IDP <=> ITP. ATP + IDP <=> ADP + ITP (R00722, EC 2.7.4.6). Catalysed by nucleoside-diphosphate kinase: ndk.
* ITP => IMP. ITP + H2O <=> IMP + Diphosphate (R00720, EC 3.6.1.66). Catalysed by XTP/dITP diphosphohydrolase: rdgB.
* ADP-ribose => D-Ribose 5-phosphate. ADP-ribose + H2O <=> AMP + D-Ribose 5-phosphate (R01054, EC 3.6.1.13, 3.6.1.-). Catalysed by ADP-ribose diphosphatase: QZH56_06955.
* XTP => Xanthosine 5'-phosphate. XTP + H2O <=> Xanthosine 5'-phosphate + Diphosphate (R02720, EC 3.6.1.66). Catalysed by XTP/dITP diphosphohydrolase: rdgB.
* dIDP <=> dITP. ATP + dIDP <=> ADP + dITP (R03530, EC 2.7.4.6). Catalysed by nucleoside-diphosphate kinase: ndk.
* dITP => 2'-Deoxyinosine 5'-phosphate. dITP + H2O <=> 2'-Deoxyinosine 5'-phosphate + Diphosphate (R03531, EC 3.6.1.66). Catalysed by XTP/dITP diphosphohydrolase: rdgB.
* 2',3'-Cyclic AMP => 3'-AMP. 2',3'-Cyclic AMP + H2O <=> 3'-AMP (R03537, EC 3.1.4.16). Catalysed by 2',3'-cyclic-nucleotide 2'-phosphodiesterase / 3'-nucleotidase: QZH56_27355.
* 3'-AMP => Adenosine. 3'-AMP + H2O <=> Adenosine + Orthophosphate (R01562, EC 3.1.3.6). Catalysed by 2',3'-cyclic-nucleotide 2'-phosphodiesterase / 3'-nucleotidase: QZH56_27355.
* 2',3'-Cyclic GMP => Guanosine 3'-phosphate. 2',3'-Cyclic GMP + H2O <=> Guanosine 3'-phosphate (R05135, EC 3.1.4.16). Catalysed by 2',3'-cyclic-nucleotide 2'-phosphodiesterase / 3'-nucleotidase: QZH56_27355.
* Guanosine 3'-phosphate => Guanosine. Guanosine 3'-phosphate + H2O <=> Guanosine + Orthophosphate (R02148, EC 3.1.3.6). Catalysed by 2',3'-cyclic-nucleotide 2'-phosphodiesterase / 3'-nucleotidase: QZH56_27355.
* Sulfate => Adenylyl sulfate. ATP + Sulfate <=> Diphosphate + Adenylyl sulfate (R00529, EC 2.7.7.4). Catalysed by sulfate adenylyltransferase subunit 1: QZH56_06430, QZH56_15265; sulfate adenylyltransferase subunit 2: cysD (QZH56_06425), cysD (QZH56_15270).
* Adenylyl sulfate => 3'-Phosphoadenylyl sulfate. ATP + Adenylyl sulfate <=> ADP + 3'-Phosphoadenylyl sulfate (R00509, EC 2.7.1.25). Catalysed by adenylylsulfate kinase: cysC (QZH56_06420), cysC (QZH56_15275).
* Adenylyl sulfate => P1,P4-Bis(5'-adenosyl)tetraphosphate. Adenylyl sulfate + ATP <=> Sulfate + P1,P4-Bis(5'-adenosyl)tetraphosphate (R01618, EC 2.7.7.53). Catalysed by ATP adenylyltransferase: QZH56_29845.

Name of this pathway: Purine metabolism - Streptomyces olivoreticuli
KEGG pathway sov00230
Class: Metabolism > Nucleotide metabolism

## Modules complete in this genome
* De novo purine biosynthesis, PRPP + glutamine => IMP (M00048)
* Adenine ribonucleotide biosynthesis, IMP => ADP,ATP (M00049)
* Guanine ribonucleotide biosynthesis, IMP => GDP,GTP (M00050)
* Deoxyribonucleotide biosynthesis, ADP/GDP/CDP/UDP => dATP/dGTP/dCTP/dUTP (M00053)
* PRPP biosynthesis, ribose-5P => PRPP (M00005)
* Purine degradation, xanthine => urea (M00546)
* Adenine ribonucleotide degradation, AMP => Urate (M00958)
